A KEGG organism pathway
Organism: Agromyces protaetiae (Prokaryotes > Bacteria > Actinomycetota > Agromyces)
Derived from the reference map by orthology, which does not show that the pathway is active here.
Only part of this genome's gene assignments is listed here.

## Reactions
- 2,5-Dichloro-carboxymethylenebut-2-en-4-olide => 2,5-Dichloro-4-oxohex-2-enedioate. 2,5-Dichloro-carboxymethylenebut-2-en-4-olide + H2O <=> 2,5-Dichloro-4-oxohex-2-enedioate (R06835, EC 3.1.1.45). Catalysed by carboxymethylenebutenolidase: ET445_10695.
- cis-2-Chloro-4-carboxymethylenebut-2-en-1,4-olide => 2-Chloromaleylacetate. cis-2-Chloro-4-carboxymethylenebut-2-en-1,4-olide + H2O <=> 2-Chloromaleylacetate (R05511, EC 3.1.1.45). Catalysed by carboxymethylenebutenolidase: ET445_10695.
- trans-4-Carboxymethylenebut-2-en-4-olide => 2-Maleylacetate. trans-4-Carboxymethylenebut-2-en-4-olide + H2O <=> 2-Maleylacetate (R06838, EC 3.1.1.45). Catalysed by carboxymethylenebutenolidase: ET445_10695.
- cis-4-Carboxymethylenebut-2-en-4-olide => 2-Maleylacetate. cis-4-Carboxymethylenebut-2-en-4-olide + H2O <=> 2-Maleylacetate (R03893, EC 3.1.1.45). Catalysed by carboxymethylenebutenolidase: ET445_10695.
- Protoanemonin => cis-Acetylacrylate. Protoanemonin + H2O <=> cis-Acetylacrylate (R05510, EC 3.1.1.45). Catalysed by carboxymethylenebutenolidase: ET445_10695.
- 4-Chlorocatechol => 5-Chloro-2-hydroxymuconic semialdehyde. 4-Chlorocatechol + Oxygen <=> 5-Chloro-2-hydroxymuconic semialdehyde (R05406, EC 1.13.11.2). Catalysed by catechol 2,3-dioxygenase: ET445_05435.
- 2,3,5-Trichlorodienelactone => 2,3,5-Trichloromaleylacetate. 2,3,5-Trichlorodienelactone + H2O <=> 2,3,5-Trichloromaleylacetate (R09136, EC 3.1.1.45). Catalysed by carboxymethylenebutenolidase: ET445_10695.

The pathway described above: Chlorocyclohexane and chlorobenzene degradation - Agromyces protaetiae
KEGG pathway agf00361
Class: Metabolism > Xenobiotics biodegradation and metabolism
